# Quorum sensing - Aliarcobacter skirrowii
KEGG pathway ask02024
Organism: Aliarcobacter skirrowii (Prokaryotes > Bacteria > Campylobacterota > Aliarcobacter)
Projected from a reference pathway through KEGG orthologs, so not all of it need apply to this organism.
Class: Cellular Processes > Cellular community - prokaryotes

## Interactions and regulation (reference wiring, genes placed by orthology)
EI285_07470 [qseC] activates EI285_07475 [qseB] by phosphorylation.
EI285_00435 [luxS] is linked to R-THMF (relation type not given).

## Genes
EI285_00435: S-ribosylhomocysteine lyase [K07173; EC 4.4.1.21]
EI285_06950: anthranilate synthase component I family protein [K01657; EC 4.1.3.27]
EI285_08200: aminodeoxychorismate/anthranilate synthase component II [K01658; EC 4.1.3.27]
EI285_01115: 3-deoxy-7-phosphoheptulonate synthase class II [K01626; EC 2.5.1.54]
EI285_07470: hypothetical protein [K07645; EC 2.7.13.3]
EI285_07475: response regulator [K07666]
EI285_07450: response regulator [K13815]
ribA (EI285_05305): GTP cyclohydrolase II [K01497; EC 3.5.4.25]
ribD (EI285_01315): bifunctional diaminohydroxyphosphoribosylaminopyrimidine deaminase/5-amino-6-(5-phosphoribosylamino)uracil reductase RibD [K11752; EC 3.5.4.26, 1.1.1.193]
EI285_09575: TolC family protein [K18139]
EI285_00415: peptide ABC transporter substrate-binding protein [K02035]
EI285_01070: ABC transporter permease [K02033]
EI285_05890: ABC transporter permease [K02034]
EI285_02240: ABC transporter ATP-binding protein [K02031]
EI285_07705: ATP-binding cassette domain-containing protein [K02032]
yidC (EI285_07000): membrane protein insertase YidC [K03217]
secE (EI285_02295): preprotein translocase subunit SecE [K03073]
secG (EI285_09405): preprotein translocase subunit SecG [K03075]
secY (EI285_03160): preprotein translocase subunit SecY [K03076]
yajC (EI285_01790): preprotein translocase subunit YajC [K03210]
secA (EI285_05815): preprotein translocase subunit SecA [K03070; EC 7.4.2.8]
ftsY (EI285_05915): signal recognition particle-docking protein FtsY [K03110]
EI285_08110: signal recognition particle protein [K03106; EC 3.6.5.4]
